Pathway: Tyrosine metabolism - Labeo rohita (rohu)
KEGG pathway lroh00350
Organism: Labeo rohita (rohu) (Eukaryotes > Animals > Fishes > Cypriniformes)
Projected from a reference pathway through KEGG orthologs, so not all of it need apply to this organism.
Class: Metabolism > Amino acid metabolism

## Tyrosine degradation, tyrosine => homogentisate (module M00044, complete in this genome)
1. L-Tyrosine => 3-(4-Hydroxyphenyl)pyruvate. L-Tyrosine + 2-Oxoglutarate <=> 3-(4-Hydroxyphenyl)pyruvate + L-Glutamate (R00734, EC 2.6.1.1, 2.6.1.5). Catalysed by tyrosine aminotransferase: tat (127180691); aspartate aminotransferase, cytoplasmic: got1l1 (127169120), got1 (127175339); aspartate aminotransferase, mitochondrial: got2b (127168422), got2a (127180886). Alternatively: L-Tyrosine + H2O + Oxygen <=> 3-(4-Hydroxyphenyl)pyruvate + Ammonia + Hydrogen peroxide (R00729, EC 1.4.3.2). Catalysed by L-amino-acid oxidase: il4i1 (127176849).
2. 3-(4-Hydroxyphenyl)pyruvate => Homogentisate. 3-(4-Hydroxyphenyl)pyruvate + Oxygen <=> Homogentisate + CO2 (R02521, EC 1.13.11.27). Catalysed by 4-hydroxyphenylpyruvate dioxygenase: hpda (127165351), hpdb (127169968).
3. Homogentisate => 4-Maleylacetoacetate. Homogentisate + Oxygen <=> 4-Maleylacetoacetate (R02519, EC 1.13.11.5). Catalysed by homogentisate 1,2-dioxygenase: hgd (127155744).
4. 4-Maleylacetoacetate <=> 4-Fumarylacetoacetate (R03181, EC 5.2.1.2). Catalysed by maleylacetoacetate isomerase: gstz1 (127179374).
5. 4-Fumarylacetoacetate => Acetoacetate + Fumarate. Acetoacetate + Fumarate <=> 4-Fumarylacetoacetate + H2O (R01364, EC 3.7.1.2). Catalysed by fumarylacetoacetase: fah (127167975).

## Catecholamine biosynthesis, tyrosine => dopamine => noradrenaline => adrenaline (module M00042, complete in this genome)
1. L-Tyrosine => 3,4-Dihydroxy-L-phenylalanine. L-Tyrosine + Oxygen <=> 3,4-Dihydroxy-L-phenylalanine + H2O (R00731, EC 1.14.18.1). Catalysed by tyrosinase: tyr (127177360). Alternatively: Tetrahydrobiopterin + L-Tyrosine + Oxygen <=> 3,4-Dihydroxy-L-phenylalanine + Dihydrobiopterin + H2O (R01815, EC 1.14.16.2). Catalysed by tyrosine 3-monooxygenase: th (127156953), th2 (127163859).
2. 3,4-Dihydroxy-L-phenylalanine => Dopamine. 3,4-Dihydroxy-L-phenylalanine <=> Dopamine + CO2 (R02080, EC 4.1.1.28). Catalysed by aromatic-L-amino-acid/L-tryptophan decarboxylase: ddc (127177987).
3. Dopamine => L-Noradrenaline. Dopamine + 2 Ascorbate + Oxygen <=> L-Noradrenaline + 2 Monodehydroascorbate + H2O (R02535, EC 1.14.17.1). Catalysed by dopamine beta-monooxygenase: dbh (127171928).
4. L-Noradrenaline => L-Adrenaline. S-Adenosyl-L-methionine + L-Noradrenaline <=> S-Adenosyl-L-homocysteine + L-Adrenaline (R02533, EC 2.1.1.28). Catalysed by phenylethanolamine N-methyltransferase: 127173937.

## Thyroid hormone biosynthesis, tyrosine => triiodothyronine/thyroxine (module M00043, complete in this genome)
1. L-Tyrosine => 3-Iodo-L-tyrosine. Hydroiodic acid + 3-Iodo-L-tyrosine <=> Iodine + L-Tyrosine (R03539, EC 1.11.1.8). Catalysed by thyroid peroxidase: epx (127156758), tpo (127179243).
2. 3-Iodo-L-tyrosine => 3,5-Diiodo-L-tyrosine. Hydroiodic acid + 3,5-Diiodo-L-tyrosine <=> 3-Iodo-L-tyrosine + Iodine (R03973, EC 1.11.1.8). Catalysed by thyroid peroxidase: epx, tpo.
3. 3,5-Diiodo-L-tyrosine => Triiodothyronine. 3-Iodo-L-tyrosine + 3,5-Diiodo-L-tyrosine + Hydrogen peroxide <=> Triiodothyronine + Dehydroalanine + 2 H2O (R03953, EC 1.11.1.8). Catalysed by thyroid peroxidase: epx, tpo.
4. From the product of step 2: 3,5-Diiodo-L-tyrosine => Thyroxine. 2 3,5-Diiodo-L-tyrosine + Hydrogen peroxide <=> Thyroxine + Dehydroalanine + 2 H2O (R03208, EC 1.11.1.8). Catalysed by thyroid peroxidase: epx, tpo.

## Further reactions
* 3,4-Dihydroxyphenylacetaldehyde => 3,4-Dihydroxyphenylacetate. 3,4-Dihydroxyphenylacetaldehyde + NAD+ + H2O <=> 3,4-Dihydroxyphenylacetate + NADH + H+ (R03300, EC 1.2.1.5). Catalysed by aldehyde dehydrogenase (NAD(P)+): aldh3b1 (127155477).
* 3,4-Dihydroxyphenylacetate => Homovanillate. S-Adenosyl-L-methionine + 3,4-Dihydroxyphenylacetate <=> S-Adenosyl-L-homocysteine + Homovanillate (R03304, EC 2.1.1.6). Catalysed by catechol O-methyltransferase: comta (127169659), comtb (127173138), tomt (127177631).
* 3,4-Dihydroxyphenylacetaldehyde => 3,4-Dihydroxyphenylacetate. 3,4-Dihydroxyphenylacetaldehyde + NADP+ + H2O <=> 3,4-Dihydroxyphenylacetate + NADPH + H+ (R03302, EC 1.2.1.5). Catalysed by aldehyde dehydrogenase (NAD(P)+): aldh3b1.
* L-Dopachrome <=> 5,6-Dihydroxyindole-2-carboxylate (R03673, EC 5.3.3.12). Catalysed by dopachrome tautomerase: dct (127171367).
* 5,6-Dihydroxyindole-2-carboxylate => 5,6-Indolequinone-2-carboxylic acid. 2 5,6-Dihydroxyindole-2-carboxylate + Oxygen <=> 2 5,6-Indolequinone-2-carboxylic acid + 2 H2O (R08965, EC 1.14.18.-). Catalysed by tyrosinase-related protein 1: tyrp1a (127167656), tyrp1b (127172913).
* 5,6-Dihydroxyindole => Indole-5,6-quinone. 2 5,6-Dihydroxyindole + Oxygen <=> 2 Indole-5,6-quinone + 2 H2O (R04884, EC 1.14.18.1). Catalysed by tyrosinase: tyr.
* L-Tyrosine => Tyramine. L-Tyrosine <=> Tyramine + CO2 (R00736, EC 4.1.1.28). Catalysed by aromatic-L-amino-acid/L-tryptophan decarboxylase: ddc.
* Tyramine => 4-Hydroxyphenylacetaldehyde. Tyramine + H2O + Oxygen <=> 4-Hydroxyphenylacetaldehyde + Ammonia + Hydrogen peroxide (R02382, EC 1.4.3.21, 1.4.3.4). Catalysed by monoamine oxidase: maoa (127170897), si:ch211-127i16.2 (127171666); primary-amine oxidase: aoc2 (127160286).
* 4-Hydroxyphenylacetaldehyde <=> 4-Hydroxyphenylacetate. 4-Hydroxyphenylacetaldehyde + NAD+ + H2O <=> 4-Hydroxyphenylacetate + NADH + H+ (R02695, EC 1.2.1.5). Catalysed by aldehyde dehydrogenase (NAD(P)+): aldh3b1.
* 3-Fumarylpyruvate => Pyruvate + Fumarate. 3-Fumarylpyruvate + H2O <=> Fumarate + Pyruvate (R01085, EC 3.7.1.5). Catalysed by acylpyruvate hydrolase: fahd1 (127157594).
* Gentisate aldehyde => 2,5-Dihydroxybenzoate. 2,5-Dihydroxybenzoate + Hydrogen peroxide <=> Gentisate aldehyde + Oxygen + H2O (R02657, EC 1.2.3.1). Catalysed by aldehyde oxidase: 127153718, aox5 (127153727).
* 4-Hydroxyphenylacetaldehyde <=> 4-Hydroxyphenylacetate. 4-Hydroxyphenylacetaldehyde + NADP+ + H2O <=> 4-Hydroxyphenylacetate + NADPH + H+ (R02697, EC 1.2.1.5). Catalysed by aldehyde dehydrogenase (NAD(P)+): aldh3b1.
* L-Tyrosine => Dopaquinone. 3,4-Dihydroxy-L-phenylalanine + L-Tyrosine + Oxygen <=> Dopaquinone + 3,4-Dihydroxy-L-phenylalanine + H2O (R02078, EC 1.14.18.1). Catalysed by tyrosinase: tyr.
* 3-(4-Hydroxyphenyl)pyruvate <=> 2-Hydroxy-3-(4-hydroxyphenyl)propenoate (R03342, EC 5.3.2.1). Catalysed by phenylpyruvate tautomerase: mif (127175842).
* Dopamine => 3,4-Dihydroxyphenylacetaldehyde. Dopamine + H2O + Oxygen <=> 3,4-Dihydroxyphenylacetaldehyde + Ammonia + Hydrogen peroxide (R04300, EC 1.4.3.21, 1.4.3.4). Catalysed by monoamine oxidase: maoa, si:ch211-127i16.2; primary-amine oxidase: aoc2.
* Dopamine => 3-Methoxytyramine. S-Adenosyl-L-methionine + Dopamine <=> S-Adenosyl-L-homocysteine + 3-Methoxytyramine (R04301, EC 2.1.1.6). Catalysed by catechol O-methyltransferase: comta, comtb, tomt.
* 3-Methoxytyramine => 3-Methoxy-4-hydroxyphenylacetaldehyde. 3-Methoxytyramine + H2O + Oxygen <=> 3-Methoxy-4-hydroxyphenylacetaldehyde + Hydrogen peroxide + Ammonia (R04890, EC 1.4.3.4). Catalysed by monoamine oxidase: maoa, si:ch211-127i16.2.
* 3-Methoxy-4-hydroxyphenylacetaldehyde => Homovanillate. 3-Methoxy-4-hydroxyphenylacetaldehyde + NAD+ + H2O <=> Homovanillate + NADH + H+ (R04888, EC 1.2.1.5). Catalysed by aldehyde dehydrogenase (NAD(P)+): aldh3b1.
* 3-Methoxy-4-hydroxyphenylacetaldehyde => Homovanillate. 3-Methoxy-4-hydroxyphenylacetaldehyde + NADP+ + H2O <=> Homovanillate + NADPH + H+ (R04889, EC 1.2.1.5). Catalysed by aldehyde dehydrogenase (NAD(P)+): aldh3b1.
* L-Noradrenaline => 3,4-Dihydroxymandelaldehyde. L-Noradrenaline + H2O + Oxygen <=> 3,4-Dihydroxymandelaldehyde + Ammonia + Hydrogen peroxide (R02532, EC 1.4.3.4). Catalysed by monoamine oxidase: maoa, si:ch211-127i16.2.
* 3,4-Dihydroxymandelaldehyde <=> 3,4-Dihydroxymandelate. 3,4-Dihydroxymandelaldehyde + NAD+ + H2O <=> 3,4-Dihydroxymandelate + NADH + H+ (R04882, EC 1.2.1.5). Catalysed by aldehyde dehydrogenase (NAD(P)+): aldh3b1.
* 3,4-Dihydroxymandelate <=> 3-Methoxy-4-hydroxymandelate. S-Adenosyl-L-methionine + 3,4-Dihydroxymandelate <=> S-Adenosyl-L-homocysteine + 3-Methoxy-4-hydroxymandelate (R04887, EC 2.1.1.6). Catalysed by catechol O-methyltransferase: comta, comtb, tomt.
* 3,4-Dihydroxymandelaldehyde <=> 3,4-Dihydroxymandelate. 3,4-Dihydroxymandelaldehyde + NADP+ + H2O <=> 3,4-Dihydroxymandelate + NADPH + H+ (R04883, EC 1.2.1.5). Catalysed by aldehyde dehydrogenase (NAD(P)+): aldh3b1.
* L-Noradrenaline => L-Normetanephrine. S-Adenosyl-L-methionine + L-Noradrenaline <=> S-Adenosyl-L-homocysteine + L-Normetanephrine (R02534, EC 2.1.1.6). Catalysed by catechol O-methyltransferase: comta, comtb, tomt.
* L-Normetanephrine => 3-Methoxy-4-hydroxyphenylglycolaldehyde. L-Normetanephrine + H2O + Oxygen <=> 3-Methoxy-4-hydroxyphenylglycolaldehyde + Ammonia + Hydrogen peroxide (R04893, EC 1.4.3.4). Catalysed by monoamine oxidase: maoa, si:ch211-127i16.2.
* 3-Methoxy-4-hydroxyphenylglycolaldehyde => 3-Methoxy-4-hydroxymandelate. 3-Methoxy-4-hydroxyphenylglycolaldehyde + NAD+ + H2O <=> 3-Methoxy-4-hydroxymandelate + NADH + H+ (R04891, EC 1.2.1.5). Catalysed by aldehyde dehydrogenase (NAD(P)+): aldh3b1.
* 3-Methoxy-4-hydroxyphenylglycolaldehyde => 3-Methoxy-4-hydroxymandelate. 3-Methoxy-4-hydroxyphenylglycolaldehyde + NADP+ + H2O <=> 3-Methoxy-4-hydroxymandelate + NADPH + H+ (R04892, EC 1.2.1.5). Catalysed by aldehyde dehydrogenase (NAD(P)+): aldh3b1.
* L-Adrenaline => 3,4-Dihydroxymandelaldehyde. L-Adrenaline + H2O + Oxygen <=> 3,4-Dihydroxymandelaldehyde + Methylamine + Hydrogen peroxide (R02919, EC 1.4.3.4). Catalysed by monoamine oxidase: maoa, si:ch211-127i16.2.
* L-Adrenaline => L-Metanephrine. S-Adenosyl-L-methionine + L-Adrenaline <=> S-Adenosyl-L-homocysteine + L-Metanephrine (R02920, EC 2.1.1.6). Catalysed by catechol O-methyltransferase: comta, comtb, tomt.
* L-Metanephrine => 3-Methoxy-4-hydroxyphenylglycolaldehyde. L-Metanephrine + H2O + Oxygen <=> 3-Methoxy-4-hydroxyphenylglycolaldehyde + Hydrogen peroxide + Methylamine (R04894, EC 1.4.3.4). Catalysed by monoamine oxidase: maoa, si:ch211-127i16.2.
* 3,4-Dihydroxyphenylethyleneglycol <=> 3,4-Dihydroxymandelaldehyde. 3,4-Dihydroxyphenylethyleneglycol + NAD+ <=> 3,4-Dihydroxymandelaldehyde + NADH + H+ (R04880, EC 1.1.1.1). Catalysed by S-(hydroxymethyl)glutathione dehydrogenase / alcohol dehydrogenase: 127174952, adh5 (127176184), 127176208, 127176209.
* 3,4-Dihydroxyphenylethyleneglycol => 3-Methoxy-4-hydroxyphenylethyleneglycol. S-Adenosyl-L-methionine + 3,4-Dihydroxyphenylethyleneglycol <=> S-Adenosyl-L-homocysteine + 3-Methoxy-4-hydroxyphenylethyleneglycol (R04881, EC 2.1.1.6). Catalysed by catechol O-methyltransferase: comta, comtb, tomt.

## Modules complete in this genome
* Thyroid hormone biosynthesis, tyrosine => triiodothyronine/thyroxine (M00043)
* Catecholamine biosynthesis, tyrosine => dopamine => noradrenaline => adrenaline (M00042)
* Tyrosine degradation, tyrosine => homogentisate (M00044)
